Organism: Cupriavidus phytorum. Proteins placed by automatic annotation (unreviewed entries).

Sub-pathway: (R)-pantoate from 3-methyl-2-oxobutanoate
Step 1 of 2: 3-methyl-2-oxobutanoate hydroxymethyltransferase (EC 2.1.2.11). Genes: panB (C7416_104209, A0A1C3TX76)
  (6R)-5,10-methylene-5,6,7,8-tetrahydrofolate + 3-methyl-2-oxobutanoate + H2O = 2-dehydropantoate + (6S)-5,6,7,8-tetrahydrofolate [RHEA:11824]
Step 2 of 2: 2-dehydropantoate 2-reductase (EC 1.1.1.169). Genes: C7416_101784 (A0A2W7Q0P7)
  (R)-pantoate + NADP(+) = 2-dehydropantoate + NADPH + H(+) [RHEA:16233]

Sub-pathway: beta-alanine from L-aspartate
Step 1 of 1: aspartate 1-decarboxylase (EC 4.1.1.11). Genes: panD (C7416_104164, A0A2W7NZA6)
  L-aspartate + H(+) = beta-alanine + CO2 [RHEA:19497]

Sub-pathway: (R)-pantothenate from (R)-pantoate and beta-alanine
Step 1 of 1: pantoate--beta-alanine ligase (AMP-forming) (EC 6.3.2.1). Genes: panC (C7416_104333, A0A2W7PL78)
  (R)-pantoate + beta-alanine + ATP = (R)-pantothenate + AMP + diphosphate + H(+) [RHEA:10912]

Pathway: (R)-pantothenate biosynthesis (cofactor biosynthesis) in Cupriavidus phytorum.
